Hyaluronan biosynthesis in Colobus angolensis palliatus

Class: Glycan biosynthesis. Proteins placed by automatic annotation (unreviewed entries).

Member: hyaluronan synthase (EC 2.4.1.212). Genes: ENSCANG00000021231.1 (A0A2K5HPT4)
  [hyaluronan](n) + UDP-N-acetyl-alpha-D-glucosamine = N-acetyl-beta-D-glucosaminyl-(1->4)-[hyaluronan](n) + UDP + H(+) [RHEA:20465]
  N-acetyl-beta-D-glucosaminyl-(1->4)-[hyaluronan](n) + UDP-alpha-D-glucuronate = [hyaluronan](n+1) + UDP + H(+) [RHEA:12528]
